Organism: Bifidobacterium subtile. Proteins placed by automatic annotation (unreviewed entries).

Sub-pathway: FAD from FMN
Step 1 of 1: FAD synthase (EC 2.7.7.2); riboflavin kinase (EC 2.7.1.26). Genes: BISU_1684 (A0A087E3Y4)
  FMN + ATP + H(+) = FAD + diphosphate [RHEA:17237]
  riboflavin + ATP = FMN + ADP + H(+) [RHEA:14357]

Pathway: FAD biosynthesis (cofactor biosynthesis) in Bifidobacterium subtile.
